Menaquinone biosynthesis in Mogibacterium diversum CCUG 47132

Genome GCF_002998925.1 (Clostridia); 3 of 12 orthologous groups present.

- MenH, 2-succinyl-6-hydroxy-2,4-cyclohexadiene-1-carboxylate synthase (COG0596; EC 4.2.99.20): C5Q96_RS02365 (WP_106056842.1, 241 aa), C5Q96_RS03090 (WP_106057993.1, 258 aa), C5Q96_RS07210 (WP_106057704.1, 297 aa)
  5-enolpyruvoyl-6-hydroxy-2-succinyl-cyclohex-3-ene-1-carboxylate = (1R,6R)-6-hydroxy-2-succinyl-cyclohexa-2,4-diene-1-carboxylate + pyruvate
- MenE/FadK, O-succinylbenzoic acid-CoA ligase (COG0318; EC 6.2.1.26): C5Q96_RS03860 (WP_106057097.1, 505 aa)
  2-succinylbenzoate + ATP + CoA = 2-succinylbenzoyl-CoA + AMP + diphosphate
- MtnN, Futalosine hydrolase (COG0775; EC 3.2.2.26): C5Q96_RS00045 (WP_158696632.1, 264 aa)
  futalosine + H2O = dehypoxanthine futalosine + hypoxanthine
Not found in this genome: MenF (COG1169), MenD (COG1165), MenC (COG1441), MenB (COG0447), FadM (COG0824), MenA (COG1575), MqnA (COG1427), Add (COG1816), MqnD (COG2107)
